Organism: Homo sapiens
Modification: phosphorylation
Evidence: text mining, prediction, high-throughput screens or automatic expansion of pathway diagrams; not curated as such by hand; the effect may be indirect

Proteins and sites reported downstream:
CD226: Tyr322 [Sparser; PMID 33670993]

Upstream protein: PVR
Protein name: Poliovirus receptor